Protoporphyrin-IX biosynthesis in Lomentospora prolificans

Class: Porphyrin-containing compound metabolism. Proteins placed by automatic annotation (unreviewed entries).

Sub-pathway: 5-aminolevulinate from glycine
Step 1 of 1: 5-aminolevulinate synthase (EC 2.3.1.37). Genes: jhhlp_001206 (A0A2N3NHN8)
  succinyl-CoA + glycine + H(+) = 5-aminolevulinate + CO2 + CoA [RHEA:12921]

Sub-pathway: coproporphyrinogen-III from 5-aminolevulinate
Step 1 of 4: porphobilinogen synthase (EC 4.2.1.24). Genes: jhhlp_006140 (A0A2N3N538)
  2 5-aminolevulinate = porphobilinogen + 2 H2O + H(+) [RHEA:24064]
Step 4 of 4: uroporphyrinogen decarboxylase (EC 4.1.1.37). Genes: jhhlp_002303 (A0A2N3NDP2)
  uroporphyrinogen III + 4 H(+) = coproporphyrinogen III + 4 CO2 [RHEA:19865]
  uroporphyrinogen I + 4 H(+) = coproporphyrinogen I + 4 CO2 [RHEA:31239]

Sub-pathway: protoporphyrin-IX from protoporphyrinogen-IX
Step 1 of 1: protoporphyrinogen oxidase (EC 1.3.3.4). Genes: jhhlp_007112 (A0A2N3N1P7)
  protoporphyrinogen IX + 3 O2 = protoporphyrin IX + 3 H2O2 [RHEA:25576]

Not placed at a step:
Other members. Genes: jhhlp_005680 (A0A2N3N3T0), jhhlp_005874 (A0A2N3N4E0), jhhlp_000433 (A0A2N3NL43)
